One subsystem of EMBL GEMs Curtobacterium pusillum AA3, a genome-scale metabolic model of Curtobacterium pusillum AA3: 18 reactions and 12 genes.
The model file names no subsystems; reactions are grouped by the subsystem or pathway that their identifiers have in BiGG, VMH, KEGG or MetaCyc, so a group may be only a fragment of its pathway.

1. 3-hydroxyisobutyryl-CoA hydrolase, EC 3.1.2.4
   H2O + (S)-3-Hydroxyisobutyryl-CoA -> CoA + H+ + 3-Hydroxy-2-methylpropanoate  (cytosol)

2. 3-hydroxyisobutyrate dehydrogenase, EC 1.1.1.35
   NAD+ + 3-Hydroxy-2-methylpropanoate -> H+ + NADH + (S)-Methylmalonate semialdehyde  (cytosol)

3. Acetolactate synthase, EC 2.2.1.6
   H+ + 2 Pyruvate -> (S)-2-Acetolactate + CO2  (cytosol)
   Genes: WP_079236388.1 and WP_079236389.1

4. Ketol-acid reductoisomerase (2,3-dihydroxy-3-methylbutanoate), EC 1.1.1.86
   (R)-2,3-Dihydroxy-3-methylbutanoate + NADP+ <-> (S)-2-Acetolactate + H+ + NADPH  (cytosol)
   Genes: WP_079236387.1

5. Acyl CoA dehydrogenase  isobutyryl CoA, EC 1.3.99.2
   O2 + 2 Isobutyryl-CoA -> 2 H2O + 2 2-Methylprop-2-enoyl-CoA  (cytosol)
   Genes: WP_079236081.1 or WP_099051979.1

6. Dihydroxy-acid dehydratase (2,3-dihydroxy-3-methylbutanoate), EC 4.2.1.9
   (R)-2,3-Dihydroxy-3-methylbutanoate -> 3-Methyl-2-oxobutanoate + H2O  (cytosol)
   Genes: WP_079236390.1

7. 2-isopropylmalate synthase, EC 2.3.3.13
   3-Methyl-2-oxobutanoate + Acetyl-CoA + H2O -> 3-Carboxy-3-hydroxy-4-methylpentanoate + CoA + H+  (cytosol)
   Genes: WP_079235763.1

8. 2-isopropylmalate hydratase, EC 4.2.1.33
   2-Isopropylmaleate + H2O <-> 3-Carboxy-3-hydroxy-4-methylpentanoate  (cytosol)
   Genes: WP_079236353.1 and WP_079238953.1

9. Valine transaminase, EC 2.6.1.6
   2-Oxoglutarate + L-Valine <-> 3-Methyl-2-oxobutanoate + L-Glutamate  (cytosol)
   Genes: WP_079236382.1

10. Isoleucine transaminase, EC 2.6.1.42
   2-Oxoglutarate + L-Isoleucine <-> (S)-3-Methyl-2-oxopentanoate + L-Glutamate  (cytosol)
   Genes: WP_079236382.1

11. Leucine transaminase, EC 2.6.1.67
   2-Oxoglutarate + L-Leucine <-> 4-Methyl-2-oxopentanoate + L-Glutamate  (cytosol)
   Genes: WP_079236382.1

12. 3-isopropylmalate dehydrogenase, EC 1.1.1.85
   3-Carboxy-2-hydroxy-4-methylpentanoate + NAD+ -> 3-Carboxy-4-methyl-2-oxopentanoate + H+ + NADH  (cytosol)
   Genes: WP_079238955.1

13. 2-Oxo-4-methyl-3-carboxypentanoate decarboxylation, EC 1.1.1.85
   3-Carboxy-4-methyl-2-oxopentanoate + H+ -> 4-Methyl-2-oxopentanoate + CO2  (cytosol)
   Genes: none (spontaneous)

14. 3-isopropylmalate dehydratase, EC 4.2.1.33
   3-Carboxy-2-hydroxy-4-methylpentanoate <-> 2-Isopropylmaleate + H2O  (cytosol)
   Genes: WP_079236353.1 and WP_079238953.1

15. L-threonine deaminase, EC 4.3.1.19
   L-Threonine -> 2-Oxobutanoate + Ammonium  (cytosol)
   Genes: WP_079238370.1

16. 2-aceto-2-hydroxybutanoate synthase, EC 2.2.1.6
   2-Oxobutanoate + H+ + Pyruvate -> (S)-2-Aceto-2-hydroxybutanoate + CO2  (cytosol)

17. Ketol-acid reductoisomerase (2-Acetolactate), EC 1.1.1.86
   (S)-2-Aceto-2-hydroxybutanoate + H+ + NADPH <-> (R)-2,3-Dihydroxy-3-methylpentanoate + NADP+  (cytosol)
   Genes: WP_079236387.1

18. Dihydroxy-acid dehydratase (2,3-dihydroxy-3-methylpentanoate), EC 4.2.1.9
   (R)-2,3-Dihydroxy-3-methylpentanoate -> (S)-3-Methyl-2-oxopentanoate + H2O  (cytosol)

Genes: WP_079236388.1, WP_079236389.1, WP_079236081.1, WP_099051979.1, WP_079236390.1, WP_079236382.1, WP_079238955.1, WP_079236353.1, WP_079238953.1, WP_079235763.1, WP_079236387.1, WP_079238370.1

Subsystem: Valine, leucine, and isoleucine metabolism